Organism: Mycetocola miduiensis. Proteins placed by automatic annotation (unreviewed entries).

Sub-pathway: UMP from uracil
Step 1 of 1: uracil phosphoribosyltransferase (EC 2.4.2.9). Genes: upp (SAMN05216219_0362, A0A1I4YMZ0)
  UMP + diphosphate = 5-phospho-alpha-D-ribose 1-diphosphate + uracil [RHEA:13017]

Pathway: UMP biosynthesis via salvage pathway (pyrimidine metabolism) in Mycetocola miduiensis.
